Carnitine biosynthesis in Mesembrinibis cayennensis

Class: Amine and polyamine biosynthesis. Proteins placed by automatic annotation (unreviewed entries).

Member: trimethyllysine dioxygenase (EC 1.14.11.8). Genes: Tmlhe (MESCAY_R11680, A0A7L0P5Z3)
  N(6),N(6),N(6)-trimethyl-L-lysine + 2-oxoglutarate + O2 = (3S)-3-hydroxy-N(6),N(6),N(6)-trimethyl-L-lysine + succinate + CO2 [RHEA:14181]
Member: gamma-butyrobetaine dioxygenase (EC 1.14.11.1). Genes: Bbox1 (MESCAY_R12947, A0A7L0PKL8)
  4-(trimethylamino)butanoate + 2-oxoglutarate + O2 = carnitine + succinate + CO2 [RHEA:24028]
